Organism: Mus musculus (translated from human by orthology)

Regulation collected from pathway and interaction resources:
1. Cdk4 (Cyclin-dependent kinase 4) acts on [this gene product] [DIP, HINT, HPRD, HuRI, IntAct, Lit-BM-17, NetPath, PhosphoPoint, SPIKE, Wang; PMID 19237555, 11896535, 14641107, 16096642, 25910212, 26496610, 30217970, 33961781, 34591612, 9106657, 9447971, 10342870, 15232106, 16189514, 21516116, 21988832, 25416956, 27107012, 31515488, 32296183, 11360184, 16782892, 16985050, 23880157, 26186194, 9716181, 10477583, 14597415, 9508775]
2. Cdk6 (Cyclin-dependent kinase 6) acts on [this gene product] [BioGRID, Cui2007, HINT, HPRD, HuRI, IntAct, Lit-BM-17, NetPath, PhosphoPoint, SPIKE, Wang; PMID 8114739, 16096642, 17517622, 29997244, 30217970, 32707033, 33961781, 34591612, 9447971, 11360184, 15232106, 21516116, 25416956, 27107012, 31515488, 32296183, 32814053, 16782892, 23602568, 26186194, 9716181, 10477583, 16713569]
3. Cdkn1a (Cyclin-dependent kinase inhibitor 1) inhibits [this gene product] [HINT, HPRD, HuRI, IntAct, Lit-BM-17, SPIKE, Wang; PMID 26496610, 30217970, 30833792, 33961781, 34591612, 8756624, 15232106, 16189514, 21988832, 25241761, 25416956, 27107012, 31515488, 32296183, 23443559, 23880157, 26186194, 9716181, 16328436]
4. Gsk3b (Glycogen synthase kinase-3 beta) inhibits [this gene product] [ACSN, BEL-Large-Corpus, Kinexus, PhosphoPoint, PhosphoSite, SIGNOR, Sparser, Wang, iPTMnet, phosphoELM; PMID 10385618, 10486203, 11124803, 11152665, 12459251, 12615961, 12969793, 14536078, 16039586, 16732330, 18167338, 19757160, 20537194, 15252116, 15326477, 15212693, 16331257, 17092340]
5. Jun (Transcription factor Jun) activates [this gene product] [ACSN, Wang; PMID 11274345, 16054035, 16396903, 16406505, 16880536, 17000779, 17439715, 18813803, 19190345, 19219074, 20107231, 8545107]
6. Ctnnb1 (Catenin beta-1) inhibits (majority of sources) or activates [this gene product] [ACSN, Wang; PMID 16039586, 17143292, 17666529, 18974774, 19619488, 19623618, 21285352, 22290435, 22761862, 23343194]
7. Lef1 (Lymphoid enhancer-binding factor 1) inhibits (majority of sources) or activates [this gene product] [ACSN, Wang; PMID 16039586, 17143292, 17666529, 18974774, 19619488, 19623618, 21285352, 22290435, 22761862, 23343194]
8. Tcf7 inhibits (majority of sources) or activates [this gene product] [ACSN, Wang; PMID 16039586, 17143292, 17666529, 18974774, 19619488, 19623618, 21285352, 22290435, 22761862, 23343194]
9. Tcf7l1 inhibits (majority of sources) or activates [this gene product] [ACSN, Wang; PMID 16039586, 17143292, 17666529, 18974774, 19619488, 19623618, 21285352, 22290435, 22761862, 23343194]
10. Tcf7l2 inhibits (majority of sources) or activates [this gene product] [ACSN, Wang; PMID 16039586, 17143292, 17666529, 18974774, 19619488, 19623618, 21285352, 22290435, 22761862, 23343194]
11. Cdkn1b (Cyclin-dependent kinase inhibitor 1B) inhibits [this gene product] [HINT, HPRD, IntAct, NetPath, SPIKE, Wang; PMID 11360184, 33961781, 34591612, 10342870, 16189514, 14597415, 16328436]
12. Mapk12 (Mitogen-activated protein kinase 12) acts on [this gene product] [PhosphoSite, iPTMnet, phosphoELM; PMID 15252116, 15326477, 16331257, 22885699, 33122824]
13. Cdk11b (Cyclin-dependent kinase 11B) acts on [this gene product] [HINT, HPRD, Lit-BM-17, NetPath, PhosphoPoint, Wang; PMID 12082095, 21988832, 17698582]
14. Pcna (DNA sliding clamp PCNA) inhibits [this gene product] [HINT, HPRD, SPIKE, Wang; PMID 33961781, 7908906, 16189514]
15. Cdkn1c (Cyclin-dependent kinase inhibitor 1C) inhibits [this gene product] [HINT, Wang; PMID 33961781, 34591612]
16. E2f1 (Transcription factor E2F1) activates [this gene product] [ACSN, SPIKE, Wang; PMID 12611887, 18319725]
17. E2f2 (Transcription factor E2F2) activates [this gene product] [ACSN, SPIKE, Wang; PMID 12611887, 18319725]
18. E2f3 activates [this gene product] [ACSN, SPIKE, Wang; PMID 12611887, 18319725]
19. Fbxl2 (F-box/LRR-repeat protein 2) inhibits [this gene product] [SIGNOR; PMID 22024926]
20. Mapk11 (Mitogen-activated protein kinase 11) acts on [this gene product] [PhosphoSite, RLIMS-P, iPTMnet, phosphoELM; PMID 15326477]
21. Mapk14 (Mitogen-activated protein kinase 14) acts on [this gene product] [Kinexus; PMID 15326477]
22. Mapk4 (Mitogen-activated protein kinase 4) acts on [this gene product] [HPRD, PhosphoPoint; PMID 16360641]
23. Ppp1ca (Serine/threonine-protein phosphatase PP1-alpha catalytic subunit) activates [this gene product] [SIGNOR; PMID 16331257]
24. Runx1 inhibits [this gene product] [HPRD, Wang; PMID 16287839]
25. Signalling regulators without a cited paper, each inhibits [this gene product]: Cdkn2b, Cdkn2c, Trim28 [Wang]; Cdkn2d [HuRI, Wang]
26. Signalling regulators without a cited paper, each activates [this gene product]: Elk1, Gab2, Grb2, Il2, Il2ra, Il2rb, Il2rg, Jak1, Jak3, Lck, Nmi, Pik3ca, Pik3r1, Ptpn11, Shc1, Shc2, Shc3, Sos1, Stat1, Stat4, Stat5a, Stat5b, Tfdp1 [Wang]
27. Signalling regulators without a cited paper, each acts on [this gene product]: Mapk13 [PhosphoSite, iPTMnet, phosphoELM]
28. Tcf3 induces transcription of [this gene product] [ExTRI, NTNU.Curated, Pavlidis2021; PMID 11509675, 15367695, 19734904]
29. E2f1 (Transcription factor E2F1) induces transcription of [this gene product] [ENCODE-proximal, ExTRI, NTNU.Curated, PAZAR, TFactS, DoRothEA confidence A; PMID 12611887, 16300731]
30. Tp53 (Cellular tumor antigen p53) represses transcription of [this gene product] [GEREDB, HTRI, HTRIdb, DoRothEA confidence D; PMID 17530187, 19861536]
31. Atf5 (Cyclic AMP-dependent transcription factor ATF-5) induces transcription of [this gene product] [ExTRI, GEREDB, GOA, TRRUST, DoRothEA confidence D; PMID 16300731]
32. Creb1 (Cyclic AMP-responsive element-binding protein 1) induces transcription of [this gene product] [ExTRI, NTNU.Curated, ReMap, DoRothEA confidence D; PMID 18160048]
33. Ctnnb1 (Catenin beta-1) induces transcription of [this gene product] [TFactS; PMID 14557550]
34. Ets1 (Protein C-ets-1) represses transcription of [this gene product] [ExTRI, HOCOMOCO, NTNU.Curated, PAZAR, ReMap, DoRothEA confidence B; PMID 21841808]
35. Etv4 induces transcription of [this gene product] [ExTRI, GEREDB, NTNU.Curated, TRRUST, DoRothEA confidence D; PMID 17467662]
36. Foxp3 (Forkhead box protein P3) regulates transcription of [this gene product] [HTRIdb; PMID 20554955]
37. Myod1 (Myoblast determination protein 1) induces transcription of [this gene product] [SIGNOR; PMID 10373569]
38. Nanog (Homeobox protein NANOG) induces transcription of [this gene product] [NTNU.Curated; PMID 22378194]
39. Nr3c1 (Glucocorticoid receptor) represses transcription of [this gene product] [TRRUST, DoRothEA confidence D; PMID 9154817]
40. Smad3 (SMAD family member 3) induces transcription of [this gene product] [ExTRI, NTNU.Curated; PMID 16055503]
41. Stat5a (Signal transducer and activator of transcription 5A) induces transcription of [this gene product] [ARACNe-GTEx, ExTRI, GEREDB, KEGG, ReMap, RegNetwork, TRED, DoRothEA confidence A; PMID 19734904]
42. Tp63 (Tumor protein 63) induces transcription of [this gene product] [HTRI, HTRIdb, DoRothEA confidence D; PMID 19861536]
43. Tp73 (Tumor protein p73) induces transcription of [this gene product] [HTRI, HTRIdb, DoRothEA confidence D; PMID 19861536]
44. Transcription factors without a cited paper, each induces transcription of [this gene product]: Esr1, Esr2, Jun [KEGG-MEDICUS]; Fos [KEGG-MEDICUS, PAZAR, DoRothEA confidence D]
45. Transcription factors without a cited paper, each regulates transcription of [this gene product]: Fli1 [ReMap, RegNetwork, TRED, DoRothEA confidence B]; Stat1 [KEGG, PAZAR, DoRothEA confidence A]; Stat5b [KEGG, ReMap, RegNetwork, TRED, DoRothEA confidence A]
46. Dephosphorylation at Thr283 by Ppp1ca [SIGNOR; PMID 16331257]
47. Phosphorylation at Thr283 by Gsk3b [BEL-Large-Corpus, KEA, PhosphoSite, SIGNOR, Sparser, phosphoELM; PMID 15252116, 15326477, 15212693, 16331257, 17092340]; Ppp1ca [SIGNOR; PMID 16331257]; Dyrk1a [PhosphoSite, Sparser; PMID 27285583]; Mapk11 [PhosphoSite, RLIMS-P, phosphoELM; PMID 15326477]; Mapk14 [KEA; PMID 15326477]; Mapk12 [PhosphoSite, phosphoELM]; Mapk13 [PhosphoSite, phosphoELM]
48. Binding partners, no direction known: Akap8 [HPRD, Lit-BM-17; PMID 14641107]; Ar [NetPath, Wang; PMID 17698582]; Atf5 [HINT, HPRD; PMID 15358120]; Atp5f1c [HPRD, SPIKE; PMID 16169070]; Cdk14 [HPRD, IntAct, Lit-BM-17; PMID 17517622]; Cdk5 [HINT, HuRI, IntAct; PMID 33961781, 34591612, 32296183]; Crabp2 [HINT, HPRD, HuRI, Lit-BM-17, SPIKE; PMID 12482873, 16189514]; Dtnbp1 [HPRD, SPIKE; PMID 16189514]; Efemp2 [HPRD, SPIKE; PMID 16189514, 16713569]; Eif3k [HINT, HPRD, IntAct, Lit-BM-17, SPIKE; PMID 15327989, 21988832, 16189514]; Mcm10 [HPRD, Lit-BM-17, SPIKE; PMID 15232106, 16189514]; Polr3gl [HuRI, IntAct; PMID 25416956, 31515488, 32296183]; Ppp1cb [Lit-BM-17, SPIKE; PMID 17274640, 17145710]; Ppp1cc [Lit-BM-17, SPIKE; PMID 17274640, 17145710]; Rara [HPRD, Lit-BM-17, SPIKE; PMID 12482873, 16713569]; Vdr [HINT, HPRD; PMID 16105657]

Target: Ccnd3
Identifier: P30282
Protein name: G1/S-specific cyclin-D3